EMBL GEMs Alkalispirochaeta odontotermitis JC202: Exchange and demand reactions
Organism: Alkalispirochaeta odontotermitis JC202
130 reactions.

Boundary reactions, extracellular space, both ways: D-Glucose; H2O; 1,4-alpha-D-glucan; H+; D-Glycerate 2-phosphate; L-Leucine; 3-Methylbutanoic acid; 3-Phospho-D-glycerate; 4-Aminobenzoate; L-Alanine; Chloride; 5-Methylthio-D-ribose; L-Arabinose; Acetaldehyde; Acetate; Choline; Phosphate; Riboflavin; Ammonium; Agmatine; L-Malate; L-Threonine; Allantoin; AMP; Cys-Gly; Maltose; D Arabinose; Fe3+; L-Lysine; Ornithine; L-Aspartate; Potassium; L-Proline; Beta-Alanine; Methanol; R R 2 3 Butanediol; Butanol; Butanesulfonate; Butyrate (n-C4:0); Benzoate; Calcium; Choline sulfate; Citrate; Magnesium; Mn2+; Co2+; Zinc; Succinate; Formate; Oxalate; CO2; Cu2+; Cu+; O2; Diacetyl; Decanoate (n-C10:0); Dodecanoate (n-C12:0); D-Galacturonate; Hexadecanoate (n-C16:0); Hexadecenoate (n-C16:1); Octadecanoate (n-C18:0); Octadecenoate (n-C18:1); Tetradecanoate (n-C14:0); Ethanolamine; Ethanol; H2; Fe2+; Enterochelin; Fe-enterobactin; D-Fructose; D-Glucose 1-phosphate; Sn-Glycero-3-phosphocholine; Sn-Glycero-3-phosphoethanolamine; Sn-Glycero-3-phospho-1-inositol; Glycerophosphoserine; Alpha-D-Galactose 1-phosphate; D-Galactose; Galactitol; D Gluconate; D-Glucuronate; Glycerol 3-phosphate; D-Glyceraldehyde; Glycerol; Guanine; Hydrogen sulfide; 4-Hydroxyphenylacetate; Hexanoate (n-C6:0); Indole 3 acetaldehyde; L-Isoleucine; Myo-Inositol; Isethionic acid; L-Lactate; Maltoheptaose; D-Mannose 1-phosphate; Melibiose; Nitrous oxide; Nitrite; Nitrate; Nitric oxide; Octanoate (n-C8:0); Phenylacetaldehyde; Propionate (n-C3:0); 1-Propanol; Putrescine; Pyruvate; Quinate; Sulfate; Urate; L-Valine; Ribitol; Spermidine; Urea; D-Ribose; Salmochelin-S4; D-Sorbitol; Shikimate; Sulfur; Thiamin; Toluene; Trehalose; Tetradecenoate (n-C14:1); Uracil; D-Xylose.

Boundary reactions, cytosol, leaves the system: 2-Octaprenyl-6-hydroxyphenol; 4-Hydroxy-benzyl alcohol; 5'-deoxyribose; 4-hydroxy-5-methyl-3(2H)-furanone; Lipoate (protein bound); Oxamate; Siroheme.